secondary metabolism > isoprenoids > mevalonate pathway
Eucalyptus grandis, MapMan bin assignment (MapMan 3, Phytozome 201)

Identifier: 16.1.2.1007
Parent bin: secondary metabolism > isoprenoids > mevalonate pathway

Genes assigned to this bin (1):
- neryl pyrophosphate
